Reactions with no subsystem in Eremothecium sinecaudum (part 11 of 15)
Subsystem of ecModel_batch_curated (Yeast-Species-GEMs, ec_Eremothecium_sinecaudum_GEM), a genome-scale metabolic model of Eremothecium sinecaudum. It holds 2982 reactions and 502 genes.

2240. PA kinase (1-16:0, 2-18:1), Golgi membrane
   phosphatidate (1-16:0, 2-18:1) + ATP -> ADP + 1,2-diacylglycerol 3-diphosphate (1-16:0, 2-18:1)  (Golgi membrane)

2241. PA kinase (1-16:0, 2-18:1), Golgi membrane (reversible)
   ADP + 1,2-diacylglycerol 3-diphosphate (1-16:0, 2-18:1) -> phosphatidate (1-16:0, 2-18:1) + ATP  (Golgi membrane)

2242. phosphatidate (1-16:0, 2-18:1) transport, ER membrane-Golgi membrane (reversible)
   phosphatidate (1-16:0, 2-18:1) [Golgi membrane] -> phosphatidate (1-16:0, 2-18:1) [endoplasmic reticulum membrane]

2243. phosphatidate (1-16:0, 2-18:1) transport, ER membrane-mitochondrial membrane
   phosphatidate (1-16:0, 2-18:1) [endoplasmic reticulum membrane] -> phosphatidate (1-16:0, 2-18:1) [mitochondrial membrane]

2244. phosphatidate (1-16:0, 2-18:1) transport, ER membrane-mitochondrial membrane (reversible)
   phosphatidate (1-16:0, 2-18:1) [mitochondrial membrane] -> phosphatidate (1-16:0, 2-18:1) [endoplasmic reticulum membrane]

2245. phosphatidate (1-16:0, 2-18:1) transport, ER membrane-Golgi membrane
   phosphatidate (1-16:0, 2-18:1) [endoplasmic reticulum membrane] -> phosphatidate (1-16:0, 2-18:1) [Golgi membrane]

2246. phosphatidate (1-16:0, 2-18:1) transport, ER membrane-vacuolar membrane
   phosphatidate (1-16:0, 2-18:1) [endoplasmic reticulum membrane] -> phosphatidate (1-16:0, 2-18:1) [vacuolar membrane]

2247. PA kinase (1-16:0, 2-18:1), vacuolar membrane
   phosphatidate (1-16:0, 2-18:1) + ATP -> ADP + 1,2-diacylglycerol 3-diphosphate (1-16:0, 2-18:1)  (vacuolar membrane)

2248. PA kinase (1-16:0, 2-18:1), vacuolar membrane (reversible)
   ADP + 1,2-diacylglycerol 3-diphosphate (1-16:0, 2-18:1) -> phosphatidate (1-16:0, 2-18:1) + ATP  (vacuolar membrane)

2249. phosphatidate (1-16:0, 2-18:1) transport, ER membrane-vacuolar membrane (reversible)
   phosphatidate (1-16:0, 2-18:1) [vacuolar membrane] -> phosphatidate (1-16:0, 2-18:1) [endoplasmic reticulum membrane]

2250. phosphatidate (1-16:0, 2-18:1) [endoplasmic reticulum membrane] SLIME rxn
   phosphatidate (1-16:0, 2-18:1) [endoplasmic reticulum membrane] -> 0.67494 phosphatidate backbone [endoplasmic reticulum membrane] + 0.256429 C16:0 chain [cytoplasm] + 0.282467 C18:1 chain [cytoplasm]

2251. phosphatidate (1-16:0, 2-18:1) transport, lipid particle-ER membrane (reversible)
   phosphatidate (1-16:0, 2-18:1) [endoplasmic reticulum membrane] -> phosphatidate (1-16:0, 2-18:1) [lipid particle]

2252. phosphatidate (1-16:0, 2-18:1) transport, lipid particle-ER membrane
   phosphatidate (1-16:0, 2-18:1) [lipid particle] -> phosphatidate (1-16:0, 2-18:1) [endoplasmic reticulum membrane]

2253. phosphatidate (1-16:0, 2-18:1) transport, cell envelope-ER membrane (reversible)
   phosphatidate (1-16:0, 2-18:1) [endoplasmic reticulum membrane] -> phosphatidate (1-16:0, 2-18:1) [cell envelope]

2254. phosphatidate (1-16:0, 2-18:1) transport, cell envelope-ER membrane
   phosphatidate (1-16:0, 2-18:1) [cell envelope] -> phosphatidate (1-16:0, 2-18:1) [endoplasmic reticulum membrane]

2255. PA kinase (1-16:1, 2-18:1), Golgi membrane
   phosphatidate (1-16:1, 2-18:1) + ATP -> ADP + 1,2-diacylglycerol 3-diphosphate (1-16:1, 2-18:1)  (Golgi membrane)

2256. PA kinase (1-16:1, 2-18:1), Golgi membrane (reversible)
   ADP + 1,2-diacylglycerol 3-diphosphate (1-16:1, 2-18:1) -> phosphatidate (1-16:1, 2-18:1) + ATP  (Golgi membrane)

2257. phosphatidate (1-16:1, 2-18:1) transport, ER membrane-Golgi membrane (reversible)
   phosphatidate (1-16:1, 2-18:1) [Golgi membrane] -> phosphatidate (1-16:1, 2-18:1) [endoplasmic reticulum membrane]

2258. phosphatidate (1-16:1, 2-18:1) transport, ER membrane-mitochondrial membrane
   phosphatidate (1-16:1, 2-18:1) [endoplasmic reticulum membrane] -> phosphatidate (1-16:1, 2-18:1) [mitochondrial membrane]

2259. phosphatidate (1-16:1, 2-18:1) transport, ER membrane-mitochondrial membrane (reversible)
   phosphatidate (1-16:1, 2-18:1) [mitochondrial membrane] -> phosphatidate (1-16:1, 2-18:1) [endoplasmic reticulum membrane]

2260. phosphatidate (1-16:1, 2-18:1) transport, ER membrane-Golgi membrane
   phosphatidate (1-16:1, 2-18:1) [endoplasmic reticulum membrane] -> phosphatidate (1-16:1, 2-18:1) [Golgi membrane]

2261. phosphatidate (1-16:1, 2-18:1) transport, ER membrane-vacuolar membrane
   phosphatidate (1-16:1, 2-18:1) [endoplasmic reticulum membrane] -> phosphatidate (1-16:1, 2-18:1) [vacuolar membrane]

2262. PA kinase (1-16:1, 2-18:1), vacuolar membrane
   phosphatidate (1-16:1, 2-18:1) + ATP -> ADP + 1,2-diacylglycerol 3-diphosphate (1-16:1, 2-18:1)  (vacuolar membrane)

2263. PA kinase (1-16:1, 2-18:1), vacuolar membrane (reversible)
   ADP + 1,2-diacylglycerol 3-diphosphate (1-16:1, 2-18:1) -> phosphatidate (1-16:1, 2-18:1) + ATP  (vacuolar membrane)

2264. phosphatidate (1-16:1, 2-18:1) transport, ER membrane-vacuolar membrane (reversible)
   phosphatidate (1-16:1, 2-18:1) [vacuolar membrane] -> phosphatidate (1-16:1, 2-18:1) [endoplasmic reticulum membrane]

2265. phosphatidate (1-16:1, 2-18:1) [endoplasmic reticulum membrane] SLIME rxn
   phosphatidate (1-16:1, 2-18:1) [endoplasmic reticulum membrane] -> 0.672924 phosphatidate backbone [endoplasmic reticulum membrane] + 0.254413 C16:1 chain [cytoplasm] + 0.282467 C18:1 chain [cytoplasm]

2266. phosphatidate (1-16:1, 2-18:1) transport, lipid particle-ER membrane (reversible)
   phosphatidate (1-16:1, 2-18:1) [endoplasmic reticulum membrane] -> phosphatidate (1-16:1, 2-18:1) [lipid particle]

2267. phosphatidate (1-16:1, 2-18:1) transport, lipid particle-ER membrane
   phosphatidate (1-16:1, 2-18:1) [lipid particle] -> phosphatidate (1-16:1, 2-18:1) [endoplasmic reticulum membrane]

2268. phosphatidate (1-16:1, 2-18:1) transport, cell envelope-ER membrane (reversible)
   phosphatidate (1-16:1, 2-18:1) [endoplasmic reticulum membrane] -> phosphatidate (1-16:1, 2-18:1) [cell envelope]

2269. phosphatidate (1-16:1, 2-18:1) transport, cell envelope-ER membrane
   phosphatidate (1-16:1, 2-18:1) [cell envelope] -> phosphatidate (1-16:1, 2-18:1) [endoplasmic reticulum membrane]

2270. PA kinase (1-18:0, 2-18:1), Golgi membrane
   phosphatidate (1-18:0, 2-18:1) + ATP -> ADP + 1,2-diacylglycerol 3-diphosphate (1-18:0, 2-18:1)  (Golgi membrane)

2271. PA kinase (1-18:0, 2-18:1), Golgi membrane (reversible)
   ADP + 1,2-diacylglycerol 3-diphosphate (1-18:0, 2-18:1) -> phosphatidate (1-18:0, 2-18:1) + ATP  (Golgi membrane)

2272. phosphatidate (1-18:0, 2-18:1) transport, ER membrane-Golgi membrane (reversible)
   phosphatidate (1-18:0, 2-18:1) [Golgi membrane] -> phosphatidate (1-18:0, 2-18:1) [endoplasmic reticulum membrane]

2273. phosphatidate (1-18:0, 2-18:1) transport, ER membrane-Golgi membrane
   phosphatidate (1-18:0, 2-18:1) [endoplasmic reticulum membrane] -> phosphatidate (1-18:0, 2-18:1) [Golgi membrane]

2274. phosphatidate (1-18:0, 2-18:1) transport, ER membrane-vacuolar membrane
   phosphatidate (1-18:0, 2-18:1) [endoplasmic reticulum membrane] -> phosphatidate (1-18:0, 2-18:1) [vacuolar membrane]

2275. PA kinase (1-18:0, 2-18:1), vacuolar membrane
   phosphatidate (1-18:0, 2-18:1) + ATP -> ADP + 1,2-diacylglycerol 3-diphosphate (1-18:0, 2-18:1)  (vacuolar membrane)

2276. PA kinase (1-18:0, 2-18:1), vacuolar membrane (reversible)
   ADP + 1,2-diacylglycerol 3-diphosphate (1-18:0, 2-18:1) -> phosphatidate (1-18:0, 2-18:1) + ATP  (vacuolar membrane)

2277. phosphatidate (1-18:0, 2-18:1) transport, ER membrane-vacuolar membrane (reversible)
   phosphatidate (1-18:0, 2-18:1) [vacuolar membrane] -> phosphatidate (1-18:0, 2-18:1) [endoplasmic reticulum membrane]

2278. phosphatidate (1-18:0, 2-18:1) [endoplasmic reticulum membrane] SLIME rxn
   phosphatidate (1-18:0, 2-18:1) [endoplasmic reticulum membrane] -> 0.702993 phosphatidate backbone [endoplasmic reticulum membrane] + 0.284483 C18:0 chain [cytoplasm] + 0.282467 C18:1 chain [cytoplasm]

2279. phosphatidate (1-18:0, 2-18:1) transport, lipid particle-ER membrane (reversible)
   phosphatidate (1-18:0, 2-18:1) [endoplasmic reticulum membrane] -> phosphatidate (1-18:0, 2-18:1) [lipid particle]

2280. phosphatidate (1-18:0, 2-18:1) transport, lipid particle-ER membrane
   phosphatidate (1-18:0, 2-18:1) [lipid particle] -> phosphatidate (1-18:0, 2-18:1) [endoplasmic reticulum membrane]

2281. phosphatidate (1-18:0, 2-18:1) transport, cell envelope-ER membrane (reversible)
   phosphatidate (1-18:0, 2-18:1) [endoplasmic reticulum membrane] -> phosphatidate (1-18:0, 2-18:1) [cell envelope]

2282. phosphatidate (1-18:0, 2-18:1) transport, cell envelope-ER membrane
   phosphatidate (1-18:0, 2-18:1) [cell envelope] -> phosphatidate (1-18:0, 2-18:1) [endoplasmic reticulum membrane]

2283. PA kinase (1-18:1, 2-18:1), Golgi membrane
   phosphatidate (1-18:1, 2-18:1) + ATP -> ADP + 1,2-diacylglycerol 3-diphosphate (1-18:1, 2-18:1)  (Golgi membrane)

2284. PA kinase (1-18:1, 2-18:1), Golgi membrane (reversible)
   ADP + 1,2-diacylglycerol 3-diphosphate (1-18:1, 2-18:1) -> phosphatidate (1-18:1, 2-18:1) + ATP  (Golgi membrane)

2285. phosphatidate (1-18:1, 2-18:1) transport, ER membrane-Golgi membrane (reversible)
   phosphatidate (1-18:1, 2-18:1) [Golgi membrane] -> phosphatidate (1-18:1, 2-18:1) [endoplasmic reticulum membrane]

2286. phosphatidate (1-18:1, 2-18:1) transport, ER membrane-Golgi membrane
   phosphatidate (1-18:1, 2-18:1) [endoplasmic reticulum membrane] -> phosphatidate (1-18:1, 2-18:1) [Golgi membrane]

2287. phosphatidate (1-18:1, 2-18:1) transport, ER membrane-vacuolar membrane
   phosphatidate (1-18:1, 2-18:1) [endoplasmic reticulum membrane] -> phosphatidate (1-18:1, 2-18:1) [vacuolar membrane]

2288. PA kinase (1-18:1, 2-18:1), vacuolar membrane
   phosphatidate (1-18:1, 2-18:1) + ATP -> ADP + 1,2-diacylglycerol 3-diphosphate (1-18:1, 2-18:1)  (vacuolar membrane)

2289. PA kinase (1-18:1, 2-18:1), vacuolar membrane (reversible)
   ADP + 1,2-diacylglycerol 3-diphosphate (1-18:1, 2-18:1) -> phosphatidate (1-18:1, 2-18:1) + ATP  (vacuolar membrane)

2290. phosphatidate (1-18:1, 2-18:1) transport, ER membrane-vacuolar membrane (reversible)
   phosphatidate (1-18:1, 2-18:1) [vacuolar membrane] -> phosphatidate (1-18:1, 2-18:1) [endoplasmic reticulum membrane]

2291. phosphatidate (1-18:1, 2-18:1) [endoplasmic reticulum membrane] SLIME rxn
   phosphatidate (1-18:1, 2-18:1) [endoplasmic reticulum membrane] -> 0.700978 phosphatidate backbone [endoplasmic reticulum membrane] + 0.564934 C18:1 chain [cytoplasm]

2292. phosphatidate (1-18:1, 2-18:1) transport, lipid particle-ER membrane (reversible)
   phosphatidate (1-18:1, 2-18:1) [endoplasmic reticulum membrane] -> phosphatidate (1-18:1, 2-18:1) [lipid particle]

2293. phosphatidate (1-18:1, 2-18:1) transport, lipid particle-ER membrane
   phosphatidate (1-18:1, 2-18:1) [lipid particle] -> phosphatidate (1-18:1, 2-18:1) [endoplasmic reticulum membrane]

2294. phosphatidate (1-18:1, 2-18:1) transport, cell envelope-ER membrane (reversible)
   phosphatidate (1-18:1, 2-18:1) [endoplasmic reticulum membrane] -> phosphatidate (1-18:1, 2-18:1) [cell envelope]

2295. phosphatidate (1-18:1, 2-18:1) transport, cell envelope-ER membrane
   phosphatidate (1-18:1, 2-18:1) [cell envelope] -> phosphatidate (1-18:1, 2-18:1) [endoplasmic reticulum membrane]

2296. malonyl-CoA transport, cytoplasm-ER membrane
   malonyl-CoA [cytoplasm] -> malonyl-CoA [endoplasmic reticulum membrane]

2297. malonyl-CoA transport, cytoplasm-ER membrane (reversible)
   malonyl-CoA [endoplasmic reticulum membrane] -> malonyl-CoA [cytoplasm]

2298. lauroyl-CoA transport, cytoplasm-ER membrane
   lauroyl-CoA [cytoplasm] -> lauroyl-CoA [endoplasmic reticulum membrane]

2299. lauroyl-CoA transport, cytoplasm-ER membrane (reversible)
   lauroyl-CoA [endoplasmic reticulum membrane] -> lauroyl-CoA [cytoplasm]

2300. lauroyl-CoA transport, cytoplasm-lipid particle
   lauroyl-CoA [cytoplasm] -> lauroyl-CoA [lipid particle]

2301. lauroyl-CoA transport, cytoplasm-lipid particle (reversible)
   lauroyl-CoA [lipid particle] -> lauroyl-CoA [cytoplasm]

2302. myristoyl-CoA transport, cytoplasm-ER membrane
   myristoyl-CoA [cytoplasm] -> myristoyl-CoA [endoplasmic reticulum membrane]

2303. myristoyl-CoA transport, cytoplasm-ER membrane (reversible)
   myristoyl-CoA [endoplasmic reticulum membrane] -> myristoyl-CoA [cytoplasm]

2304. myristoyl-CoA transport, cytoplasm-lipid particle
   myristoyl-CoA [cytoplasm] -> myristoyl-CoA [lipid particle]

2305. myristoyl-CoA transport, cytoplasm-lipid particle (reversible)
   myristoyl-CoA [lipid particle] -> myristoyl-CoA [cytoplasm]

2306. palmitoleoyl-CoA transport, cytoplasm-ER membrane
   palmitoleoyl-CoA(4-) [cytoplasm] -> palmitoleoyl-CoA(4-) [endoplasmic reticulum membrane]

2307. palmitoleoyl-CoA transport, cytoplasm-ER membrane (reversible)
   palmitoleoyl-CoA(4-) [endoplasmic reticulum membrane] -> palmitoleoyl-CoA(4-) [cytoplasm]

2308. palmitoleoyl-CoA transport, cytoplasm-lipid particle
   palmitoleoyl-CoA(4-) [cytoplasm] -> palmitoleoyl-CoA(4-) [lipid particle]

2309. palmitoleoyl-CoA transport, cytoplasm-lipid particle (reversible)
   palmitoleoyl-CoA(4-) [lipid particle] -> palmitoleoyl-CoA(4-) [cytoplasm]

2310. palmitoleoyl-CoA transport, cytoplasm-mitochondrial membrane
   palmitoleoyl-CoA(4-) [cytoplasm] -> palmitoleoyl-CoA(4-) [mitochondrial membrane]

2311. palmitoleoyl-CoA transport, cytoplasm-mitochondrial membrane (reversible)
   palmitoleoyl-CoA(4-) [mitochondrial membrane] -> palmitoleoyl-CoA(4-) [cytoplasm]

2312. oleoyl-CoA transport, cytoplasm-ER membrane
   oleoyl-CoA [cytoplasm] -> oleoyl-CoA [endoplasmic reticulum membrane]

2313. oleoyl-CoA transport, cytoplasm-ER membrane (reversible)
   oleoyl-CoA [endoplasmic reticulum membrane] -> oleoyl-CoA [cytoplasm]

2314. oleoyl-CoA transport, cytoplasm-lipid particle
   oleoyl-CoA [cytoplasm] -> oleoyl-CoA [lipid particle]

2315. oleoyl-CoA transport, cytoplasm-lipid particle (reversible)
   oleoyl-CoA [lipid particle] -> oleoyl-CoA [cytoplasm]

2316. oleoyl-CoA transport, cytoplasm-mitochondrial membrane
   oleoyl-CoA [cytoplasm] -> oleoyl-CoA [mitochondrial membrane]

2317. oleoyl-CoA transport, cytoplasm-mitochondrial membrane (reversible)
   oleoyl-CoA [mitochondrial membrane] -> oleoyl-CoA [cytoplasm]

2318. icosanoyl-CoA transport, cytoplasm-ER membrane
   icosanoyl-CoA [cytoplasm] -> icosanoyl-CoA [endoplasmic reticulum membrane]

2319. icosanoyl-CoA transport, cytoplasm-ER membrane (reversible)
   icosanoyl-CoA [endoplasmic reticulum membrane] -> icosanoyl-CoA [cytoplasm]

2320. icosanoyl-CoA transport, cell envelope-cytoplasm (reversible)
   icosanoyl-CoA [cytoplasm] -> icosanoyl-CoA [cell envelope]

2321. icosanoyl-CoA transport, cell envelope-cytoplasm
   icosanoyl-CoA [cell envelope] -> icosanoyl-CoA [cytoplasm]

2322. CTP transport, cytoplasm-ER membrane
   CTP [cytoplasm] -> CTP [endoplasmic reticulum membrane]

2323. CTP transport, cytoplasm-ER membrane (reversible)
   CTP [endoplasmic reticulum membrane] -> CTP [cytoplasm]

2324. CDP-ethanolamine transport, cytoplasm-ER membrane
   CDP-ethanolamine [cytoplasm] -> CDP-ethanolamine [endoplasmic reticulum membrane]

2325. CDP-ethanolamine transport, cytoplasm-ER membrane (reversible)
   CDP-ethanolamine [endoplasmic reticulum membrane] -> CDP-ethanolamine [cytoplasm]

2326. CDP-choline transport, cytoplasm-ER membrane
   CDP-choline [cytoplasm] -> CDP-choline [endoplasmic reticulum membrane]

2327. CDP-choline transport, cytoplasm-ER membrane (reversible)
   CDP-choline [endoplasmic reticulum membrane] -> CDP-choline [cytoplasm]

2328. diglyceride (1-16:0, 2-16:1) transport, cytoplasm-ER membrane
   diglyceride (1-16:0, 2-16:1) [cytoplasm] -> diglyceride (1-16:0, 2-16:1) [endoplasmic reticulum membrane]

2329. diglyceride (1-16:0, 2-16:1) transport, ER membrane-Golgi membrane
   diglyceride (1-16:0, 2-16:1) [endoplasmic reticulum membrane] -> diglyceride (1-16:0, 2-16:1) [Golgi membrane]

2330. diglyceride (1-16:0, 2-16:1) transport, ER membrane-Golgi membrane (reversible)
   diglyceride (1-16:0, 2-16:1) [Golgi membrane] -> diglyceride (1-16:0, 2-16:1) [endoplasmic reticulum membrane]

2331. diglyceride (1-16:0, 2-16:1) [endoplasmic reticulum membrane] SLIME rxn
   diglyceride (1-16:0, 2-16:1) [endoplasmic reticulum membrane] -> 0.568922 diglyceride backbone [endoplasmic reticulum membrane] + 0.256429 C16:0 chain [cytoplasm] + 0.254413 C16:1 chain [cytoplasm]

2332. diglyceride transport
   diglyceride backbone [endoplasmic reticulum membrane] -> diglyceride backbone [cytoplasm]

2333. diglyceride (1-16:0, 2-16:1) transport, cytoplasm-ER membrane (reversible)
   diglyceride (1-16:0, 2-16:1) [endoplasmic reticulum membrane] -> diglyceride (1-16:0, 2-16:1) [cytoplasm]

2334. diglyceride (1-16:0, 2-16:1) transport, cytoplasm-lipid particle
   diglyceride (1-16:0, 2-16:1) [cytoplasm] -> diglyceride (1-16:0, 2-16:1) [lipid particle]

2335. diglyceride (1-16:0, 2-16:1) transport, cytoplasm-lipid particle (reversible)
   diglyceride (1-16:0, 2-16:1) [lipid particle] -> diglyceride (1-16:0, 2-16:1) [cytoplasm]

2336. diglyceride (1-16:0, 2-16:1) transport, nucleus-cytoplasm (reversible)
   diglyceride (1-16:0, 2-16:1) [cytoplasm] -> diglyceride (1-16:0, 2-16:1) [nucleus]

2337. diglyceride (1-16:0, 2-16:1) transport, nucleus-cytoplasm
   diglyceride (1-16:0, 2-16:1) [nucleus] -> diglyceride (1-16:0, 2-16:1) [cytoplasm]

2338. diglyceride (1-16:0, 2-16:1) transport, mitochondrial membrane-cytoplasm (reversible)
   diglyceride (1-16:0, 2-16:1) [cytoplasm] -> diglyceride (1-16:0, 2-16:1) [mitochondrial membrane]

2339. diglyceride (1-16:0, 2-16:1) transport, mitochondrial membrane-cytoplasm
   diglyceride (1-16:0, 2-16:1) [mitochondrial membrane] -> diglyceride (1-16:0, 2-16:1) [cytoplasm]

2340. diglyceride (1-16:1, 2-16:1) transport, cytoplasm-ER membrane
   diglyceride (1-16:1, 2-16:1) [cytoplasm] -> diglyceride (1-16:1, 2-16:1) [endoplasmic reticulum membrane]

2341. diglyceride (1-16:1, 2-16:1) transport, ER membrane-Golgi membrane
   diglyceride (1-16:1, 2-16:1) [endoplasmic reticulum membrane] -> diglyceride (1-16:1, 2-16:1) [Golgi membrane]

2342. diglyceride (1-16:1, 2-16:1) transport, ER membrane-Golgi membrane (reversible)
   diglyceride (1-16:1, 2-16:1) [Golgi membrane] -> diglyceride (1-16:1, 2-16:1) [endoplasmic reticulum membrane]

2343. diglyceride (1-16:1, 2-16:1) [endoplasmic reticulum membrane] SLIME rxn
   diglyceride (1-16:1, 2-16:1) [endoplasmic reticulum membrane] -> 0.56489 diglyceride backbone [endoplasmic reticulum membrane] + 0.508826 C16:1 chain [cytoplasm]

2344. diglyceride (1-16:1, 2-16:1) transport, cytoplasm-ER membrane (reversible)
   diglyceride (1-16:1, 2-16:1) [endoplasmic reticulum membrane] -> diglyceride (1-16:1, 2-16:1) [cytoplasm]

2345. diglyceride (1-16:1, 2-16:1) transport, cytoplasm-lipid particle
   diglyceride (1-16:1, 2-16:1) [cytoplasm] -> diglyceride (1-16:1, 2-16:1) [lipid particle]

2346. diglyceride (1-16:1, 2-16:1) transport, cytoplasm-lipid particle (reversible)
   diglyceride (1-16:1, 2-16:1) [lipid particle] -> diglyceride (1-16:1, 2-16:1) [cytoplasm]

2347. diglyceride (1-16:1, 2-16:1) transport, nucleus-cytoplasm (reversible)
   diglyceride (1-16:1, 2-16:1) [cytoplasm] -> diglyceride (1-16:1, 2-16:1) [nucleus]

2348. diglyceride (1-16:1, 2-16:1) transport, nucleus-cytoplasm
   diglyceride (1-16:1, 2-16:1) [nucleus] -> diglyceride (1-16:1, 2-16:1) [cytoplasm]

2349. diglyceride (1-16:1, 2-16:1) transport, mitochondrial membrane-cytoplasm (reversible)
   diglyceride (1-16:1, 2-16:1) [cytoplasm] -> diglyceride (1-16:1, 2-16:1) [mitochondrial membrane]

2350. diglyceride (1-16:1, 2-16:1) transport, mitochondrial membrane-cytoplasm
   diglyceride (1-16:1, 2-16:1) [mitochondrial membrane] -> diglyceride (1-16:1, 2-16:1) [cytoplasm]

2351. diglyceride (1-18:0, 2-16:1) transport, cytoplasm-ER membrane
   diglyceride (1-18:0, 2-16:1) [cytoplasm] -> diglyceride (1-18:0, 2-16:1) [endoplasmic reticulum membrane]

2352. diglyceride (1-18:0, 2-16:1) transport, ER membrane-Golgi membrane
   diglyceride (1-18:0, 2-16:1) [endoplasmic reticulum membrane] -> diglyceride (1-18:0, 2-16:1) [Golgi membrane]

2353. diglyceride (1-18:0, 2-16:1) transport, ER membrane-Golgi membrane (reversible)
   diglyceride (1-18:0, 2-16:1) [Golgi membrane] -> diglyceride (1-18:0, 2-16:1) [endoplasmic reticulum membrane]

2354. diglyceride (1-18:0, 2-16:1) [endoplasmic reticulum membrane] SLIME rxn
   diglyceride (1-18:0, 2-16:1) [endoplasmic reticulum membrane] -> 0.59496 diglyceride backbone [endoplasmic reticulum membrane] + 0.254413 C16:1 chain [cytoplasm] + 0.284483 C18:0 chain [cytoplasm]

2355. diglyceride (1-18:0, 2-16:1) transport, cytoplasm-ER membrane (reversible)
   diglyceride (1-18:0, 2-16:1) [endoplasmic reticulum membrane] -> diglyceride (1-18:0, 2-16:1) [cytoplasm]

2356. diglyceride (1-18:0, 2-16:1) transport, cytoplasm-lipid particle
   diglyceride (1-18:0, 2-16:1) [cytoplasm] -> diglyceride (1-18:0, 2-16:1) [lipid particle]

2357. diglyceride (1-18:0, 2-16:1) transport, cytoplasm-lipid particle (reversible)
   diglyceride (1-18:0, 2-16:1) [lipid particle] -> diglyceride (1-18:0, 2-16:1) [cytoplasm]

2358. diglyceride (1-18:0, 2-16:1) transport, nucleus-cytoplasm (reversible)
   diglyceride (1-18:0, 2-16:1) [cytoplasm] -> diglyceride (1-18:0, 2-16:1) [nucleus]

2359. diglyceride (1-18:0, 2-16:1) transport, nucleus-cytoplasm
   diglyceride (1-18:0, 2-16:1) [nucleus] -> diglyceride (1-18:0, 2-16:1) [cytoplasm]

2360. diglyceride (1-18:0, 2-16:1) transport, mitochondrial membrane-cytoplasm (reversible)
   diglyceride (1-18:0, 2-16:1) [cytoplasm] -> diglyceride (1-18:0, 2-16:1) [mitochondrial membrane]

2361. diglyceride (1-18:0, 2-16:1) transport, mitochondrial membrane-cytoplasm
   diglyceride (1-18:0, 2-16:1) [mitochondrial membrane] -> diglyceride (1-18:0, 2-16:1) [cytoplasm]

2362. diglyceride (1-18:1, 2-16:1) transport, cytoplasm-ER membrane
   diglyceride (1-18:1, 2-16:1) [cytoplasm] -> diglyceride (1-18:1, 2-16:1) [endoplasmic reticulum membrane]

2363. diglyceride (1-18:1, 2-16:1) transport, ER membrane-Golgi membrane
   diglyceride (1-18:1, 2-16:1) [endoplasmic reticulum membrane] -> diglyceride (1-18:1, 2-16:1) [Golgi membrane]

2364. diglyceride (1-18:1, 2-16:1) transport, ER membrane-Golgi membrane (reversible)
   diglyceride (1-18:1, 2-16:1) [Golgi membrane] -> diglyceride (1-18:1, 2-16:1) [endoplasmic reticulum membrane]

2365. diglyceride (1-18:1, 2-16:1) [endoplasmic reticulum membrane] SLIME rxn
   diglyceride (1-18:1, 2-16:1) [endoplasmic reticulum membrane] -> 0.592944 diglyceride backbone [endoplasmic reticulum membrane] + 0.254413 C16:1 chain [cytoplasm] + 0.282467 C18:1 chain [cytoplasm]

2366. diglyceride (1-18:1, 2-16:1) transport, cytoplasm-ER membrane (reversible)
   diglyceride (1-18:1, 2-16:1) [endoplasmic reticulum membrane] -> diglyceride (1-18:1, 2-16:1) [cytoplasm]

2367. diglyceride (1-18:1, 2-16:1) transport, cytoplasm-lipid particle
   diglyceride (1-18:1, 2-16:1) [cytoplasm] -> diglyceride (1-18:1, 2-16:1) [lipid particle]

2368. diglyceride (1-18:1, 2-16:1) transport, cytoplasm-lipid particle (reversible)
   diglyceride (1-18:1, 2-16:1) [lipid particle] -> diglyceride (1-18:1, 2-16:1) [cytoplasm]

2369. diglyceride (1-18:1, 2-16:1) transport, nucleus-cytoplasm (reversible)
   diglyceride (1-18:1, 2-16:1) [cytoplasm] -> diglyceride (1-18:1, 2-16:1) [nucleus]

2370. diglyceride (1-18:1, 2-16:1) transport, nucleus-cytoplasm
   diglyceride (1-18:1, 2-16:1) [nucleus] -> diglyceride (1-18:1, 2-16:1) [cytoplasm]

2371. diglyceride (1-18:1, 2-16:1) transport, mitochondrial membrane-cytoplasm (reversible)
   diglyceride (1-18:1, 2-16:1) [cytoplasm] -> diglyceride (1-18:1, 2-16:1) [mitochondrial membrane]

2372. diglyceride (1-18:1, 2-16:1) transport, mitochondrial membrane-cytoplasm
   diglyceride (1-18:1, 2-16:1) [mitochondrial membrane] -> diglyceride (1-18:1, 2-16:1) [cytoplasm]

2373. diglyceride (1-16:0, 2-18:1) transport, cytoplasm-ER membrane
   diglyceride (1-16:0, 2-18:1) [cytoplasm] -> diglyceride (1-16:0, 2-18:1) [endoplasmic reticulum membrane]

2374. diglyceride (1-16:0, 2-18:1) transport, ER membrane-Golgi membrane
   diglyceride (1-16:0, 2-18:1) [endoplasmic reticulum membrane] -> diglyceride (1-16:0, 2-18:1) [Golgi membrane]

2375. diglyceride (1-16:0, 2-18:1) transport, ER membrane-Golgi membrane (reversible)
   diglyceride (1-16:0, 2-18:1) [Golgi membrane] -> diglyceride (1-16:0, 2-18:1) [endoplasmic reticulum membrane]

2376. diglyceride (1-16:0, 2-18:1) [endoplasmic reticulum membrane] SLIME rxn
   diglyceride (1-16:0, 2-18:1) [endoplasmic reticulum membrane] -> 0.59496 diglyceride backbone [endoplasmic reticulum membrane] + 0.256429 C16:0 chain [cytoplasm] + 0.282467 C18:1 chain [cytoplasm]

2377. diglyceride (1-16:0, 2-18:1) transport, cytoplasm-ER membrane (reversible)
   diglyceride (1-16:0, 2-18:1) [endoplasmic reticulum membrane] -> diglyceride (1-16:0, 2-18:1) [cytoplasm]

2378. diglyceride (1-16:0, 2-18:1) transport, cytoplasm-lipid particle
   diglyceride (1-16:0, 2-18:1) [cytoplasm] -> diglyceride (1-16:0, 2-18:1) [lipid particle]

2379. diglyceride (1-16:0, 2-18:1) transport, cytoplasm-lipid particle (reversible)
   diglyceride (1-16:0, 2-18:1) [lipid particle] -> diglyceride (1-16:0, 2-18:1) [cytoplasm]

2380. diglyceride (1-16:0, 2-18:1) transport, nucleus-cytoplasm (reversible)
   diglyceride (1-16:0, 2-18:1) [cytoplasm] -> diglyceride (1-16:0, 2-18:1) [nucleus]

2381. diglyceride (1-16:0, 2-18:1) transport, nucleus-cytoplasm
   diglyceride (1-16:0, 2-18:1) [nucleus] -> diglyceride (1-16:0, 2-18:1) [cytoplasm]

2382. diglyceride (1-16:0, 2-18:1) transport, mitochondrial membrane-cytoplasm (reversible)
   diglyceride (1-16:0, 2-18:1) [cytoplasm] -> diglyceride (1-16:0, 2-18:1) [mitochondrial membrane]

2383. diglyceride (1-16:0, 2-18:1) transport, mitochondrial membrane-cytoplasm
   diglyceride (1-16:0, 2-18:1) [mitochondrial membrane] -> diglyceride (1-16:0, 2-18:1) [cytoplasm]

2384. diglyceride (1-16:1, 2-18:1) transport, cytoplasm-ER membrane
   diglyceride (1-16:1, 2-18:1) [cytoplasm] -> diglyceride (1-16:1, 2-18:1) [endoplasmic reticulum membrane]

2385. diglyceride (1-16:1, 2-18:1) transport, ER membrane-Golgi membrane
   diglyceride (1-16:1, 2-18:1) [endoplasmic reticulum membrane] -> diglyceride (1-16:1, 2-18:1) [Golgi membrane]

2386. diglyceride (1-16:1, 2-18:1) transport, ER membrane-Golgi membrane (reversible)
   diglyceride (1-16:1, 2-18:1) [Golgi membrane] -> diglyceride (1-16:1, 2-18:1) [endoplasmic reticulum membrane]

2387. diglyceride (1-16:1, 2-18:1) [endoplasmic reticulum membrane] SLIME rxn
   diglyceride (1-16:1, 2-18:1) [endoplasmic reticulum membrane] -> 0.592944 diglyceride backbone [endoplasmic reticulum membrane] + 0.254413 C16:1 chain [cytoplasm] + 0.282467 C18:1 chain [cytoplasm]

2388. diglyceride (1-16:1, 2-18:1) transport, cytoplasm-ER membrane (reversible)
   diglyceride (1-16:1, 2-18:1) [endoplasmic reticulum membrane] -> diglyceride (1-16:1, 2-18:1) [cytoplasm]

2389. diglyceride (1-16:1, 2-18:1) transport, cytoplasm-lipid particle
   diglyceride (1-16:1, 2-18:1) [cytoplasm] -> diglyceride (1-16:1, 2-18:1) [lipid particle]

2390. diglyceride (1-16:1, 2-18:1) transport, cytoplasm-lipid particle (reversible)
   diglyceride (1-16:1, 2-18:1) [lipid particle] -> diglyceride (1-16:1, 2-18:1) [cytoplasm]

2391. diglyceride (1-16:1, 2-18:1) transport, nucleus-cytoplasm (reversible)
   diglyceride (1-16:1, 2-18:1) [cytoplasm] -> diglyceride (1-16:1, 2-18:1) [nucleus]

2392. diglyceride (1-16:1, 2-18:1) transport, nucleus-cytoplasm
   diglyceride (1-16:1, 2-18:1) [nucleus] -> diglyceride (1-16:1, 2-18:1) [cytoplasm]

2393. diglyceride (1-16:1, 2-18:1) transport, mitochondrial membrane-cytoplasm (reversible)
   diglyceride (1-16:1, 2-18:1) [cytoplasm] -> diglyceride (1-16:1, 2-18:1) [mitochondrial membrane]

2394. diglyceride (1-16:1, 2-18:1) transport, mitochondrial membrane-cytoplasm
   diglyceride (1-16:1, 2-18:1) [mitochondrial membrane] -> diglyceride (1-16:1, 2-18:1) [cytoplasm]

2395. diglyceride (1-18:0, 2-18:1) transport, cytoplasm-ER membrane
   diglyceride (1-18:0, 2-18:1) [cytoplasm] -> diglyceride (1-18:0, 2-18:1) [endoplasmic reticulum membrane]

2396. diglyceride (1-18:0, 2-18:1) transport, ER membrane-Golgi membrane
   diglyceride (1-18:0, 2-18:1) [endoplasmic reticulum membrane] -> diglyceride (1-18:0, 2-18:1) [Golgi membrane]

2397. diglyceride (1-18:0, 2-18:1) transport, ER membrane-Golgi membrane (reversible)
   diglyceride (1-18:0, 2-18:1) [Golgi membrane] -> diglyceride (1-18:0, 2-18:1) [endoplasmic reticulum membrane]

2398. diglyceride (1-18:0, 2-18:1) [endoplasmic reticulum membrane] SLIME rxn
   diglyceride (1-18:0, 2-18:1) [endoplasmic reticulum membrane] -> 0.623014 diglyceride backbone [endoplasmic reticulum membrane] + 0.284483 C18:0 chain [cytoplasm] + 0.282467 C18:1 chain [cytoplasm]

2399. diglyceride (1-18:0, 2-18:1) transport, cytoplasm-ER membrane (reversible)
   diglyceride (1-18:0, 2-18:1) [endoplasmic reticulum membrane] -> diglyceride (1-18:0, 2-18:1) [cytoplasm]

2400. diglyceride (1-18:0, 2-18:1) transport, cytoplasm-lipid particle
   diglyceride (1-18:0, 2-18:1) [cytoplasm] -> diglyceride (1-18:0, 2-18:1) [lipid particle]

2401. diglyceride (1-18:0, 2-18:1) transport, cytoplasm-lipid particle (reversible)
   diglyceride (1-18:0, 2-18:1) [lipid particle] -> diglyceride (1-18:0, 2-18:1) [cytoplasm]

2402. diglyceride (1-18:0, 2-18:1) transport, nucleus-cytoplasm (reversible)
   diglyceride (1-18:0, 2-18:1) [cytoplasm] -> diglyceride (1-18:0, 2-18:1) [nucleus]

2403. diglyceride (1-18:0, 2-18:1) transport, nucleus-cytoplasm
   diglyceride (1-18:0, 2-18:1) [nucleus] -> diglyceride (1-18:0, 2-18:1) [cytoplasm]

2404. diglyceride (1-18:1, 2-18:1) transport, cytoplasm-ER membrane
   diglyceride (1-18:1, 2-18:1) [cytoplasm] -> diglyceride (1-18:1, 2-18:1) [endoplasmic reticulum membrane]

2405. diglyceride (1-18:1, 2-18:1) transport, ER membrane-Golgi membrane
   diglyceride (1-18:1, 2-18:1) [endoplasmic reticulum membrane] -> diglyceride (1-18:1, 2-18:1) [Golgi membrane]

2406. diglyceride (1-18:1, 2-18:1) transport, ER membrane-Golgi membrane (reversible)
   diglyceride (1-18:1, 2-18:1) [Golgi membrane] -> diglyceride (1-18:1, 2-18:1) [endoplasmic reticulum membrane]

2407. diglyceride (1-18:1, 2-18:1) [endoplasmic reticulum membrane] SLIME rxn
   diglyceride (1-18:1, 2-18:1) [endoplasmic reticulum membrane] -> 0.620998 diglyceride backbone [endoplasmic reticulum membrane] + 0.564934 C18:1 chain [cytoplasm]

2408. diglyceride (1-18:1, 2-18:1) transport, cytoplasm-ER membrane (reversible)
   diglyceride (1-18:1, 2-18:1) [endoplasmic reticulum membrane] -> diglyceride (1-18:1, 2-18:1) [cytoplasm]

2409. diglyceride (1-18:1, 2-18:1) transport, cytoplasm-lipid particle
   diglyceride (1-18:1, 2-18:1) [cytoplasm] -> diglyceride (1-18:1, 2-18:1) [lipid particle]

2410. diglyceride (1-18:1, 2-18:1) transport, cytoplasm-lipid particle (reversible)
   diglyceride (1-18:1, 2-18:1) [lipid particle] -> diglyceride (1-18:1, 2-18:1) [cytoplasm]

2411. diglyceride (1-18:1, 2-18:1) transport, nucleus-cytoplasm (reversible)
   diglyceride (1-18:1, 2-18:1) [cytoplasm] -> diglyceride (1-18:1, 2-18:1) [nucleus]

2412. diglyceride (1-18:1, 2-18:1) transport, nucleus-cytoplasm
   diglyceride (1-18:1, 2-18:1) [nucleus] -> diglyceride (1-18:1, 2-18:1) [cytoplasm]

2413. 1-phosphatidyl-1D-myo-inositol (1-16:0, 2-16:1) transport, cytoplasm-ER membrane
   1-phosphatidyl-1D-myo-inositol (1-16:0, 2-16:1) [cytoplasm] -> 1-phosphatidyl-1D-myo-inositol (1-16:0, 2-16:1) [endoplasmic reticulum membrane]

2414. 1-phosphatidyl-1D-myo-inositol (1-16:0, 2-16:1) transport, ER membrane-Golgi membrane
   1-phosphatidyl-1D-myo-inositol (1-16:0, 2-16:1) [endoplasmic reticulum membrane] -> 1-phosphatidyl-1D-myo-inositol (1-16:0, 2-16:1) [Golgi membrane]

2415. 1-phosphatidyl-1D-myo-inositol (1-16:0, 2-16:1) transport, ER membrane-Golgi membrane (reversible)
   1-phosphatidyl-1D-myo-inositol (1-16:0, 2-16:1) [Golgi membrane] -> 1-phosphatidyl-1D-myo-inositol (1-16:0, 2-16:1) [endoplasmic reticulum membrane]

2416. 1-phosphatidyl-1D-myo-inositol (1-16:0, 2-16:1) transport, ER membrane-vacuolar membrane
   1-phosphatidyl-1D-myo-inositol (1-16:0, 2-16:1) [endoplasmic reticulum membrane] -> 1-phosphatidyl-1D-myo-inositol (1-16:0, 2-16:1) [vacuolar membrane]

2417. 1-phosphatidyl-1D-myo-inositol (1-16:0, 2-16:1) transport, ER membrane-vacuolar membrane (reversible)
   1-phosphatidyl-1D-myo-inositol (1-16:0, 2-16:1) [vacuolar membrane] -> 1-phosphatidyl-1D-myo-inositol (1-16:0, 2-16:1) [endoplasmic reticulum membrane]

2418. 1-phosphatidyl-1D-myo-inositol (1-16:0, 2-16:1) transport, ER membrane-cell envelope
   1-phosphatidyl-1D-myo-inositol (1-16:0, 2-16:1) [endoplasmic reticulum membrane] -> 1-phosphatidyl-1D-myo-inositol (1-16:0, 2-16:1) [cell envelope]

2419. 1-phosphatidyl-1D-myo-inositol (1-16:0, 2-16:1) transport, ER membrane-cell envelope (reversible)
   1-phosphatidyl-1D-myo-inositol (1-16:0, 2-16:1) [cell envelope] -> 1-phosphatidyl-1D-myo-inositol (1-16:0, 2-16:1) [endoplasmic reticulum membrane]

2420. 1-phosphatidyl-1D-myo-inositol (1-16:0, 2-16:1) transport, ER membrane-nucleus
   1-phosphatidyl-1D-myo-inositol (1-16:0, 2-16:1) [endoplasmic reticulum membrane] -> 1-phosphatidyl-1D-myo-inositol (1-16:0, 2-16:1) [nucleus]

2421. 1-phosphatidyl-1D-myo-inositol (1-16:0, 2-16:1) transport, ER membrane-nucleus (reversible)
   1-phosphatidyl-1D-myo-inositol (1-16:0, 2-16:1) [nucleus] -> 1-phosphatidyl-1D-myo-inositol (1-16:0, 2-16:1) [endoplasmic reticulum membrane]

2422. 1-phosphatidyl-1D-myo-inositol (1-16:0, 2-16:1) transport, cytoplasm-ER membrane (reversible)
   1-phosphatidyl-1D-myo-inositol (1-16:0, 2-16:1) [endoplasmic reticulum membrane] -> 1-phosphatidyl-1D-myo-inositol (1-16:0, 2-16:1) [cytoplasm]

2423. 1-phosphatidyl-1D-myo-inositol (1-16:1, 2-16:1) transport, cytoplasm-ER membrane
   1-phosphatidyl-1D-myo-inositol (1-16:1, 2-16:1) [cytoplasm] -> 1-phosphatidyl-1D-myo-inositol (1-16:1, 2-16:1) [endoplasmic reticulum membrane]

2424. 1-phosphatidyl-1D-myo-inositol (1-16:1, 2-16:1) transport, ER membrane-Golgi membrane
   1-phosphatidyl-1D-myo-inositol (1-16:1, 2-16:1) [endoplasmic reticulum membrane] -> 1-phosphatidyl-1D-myo-inositol (1-16:1, 2-16:1) [Golgi membrane]

2425. 1-phosphatidyl-1D-myo-inositol (1-16:1, 2-16:1) transport, ER membrane-Golgi membrane (reversible)
   1-phosphatidyl-1D-myo-inositol (1-16:1, 2-16:1) [Golgi membrane] -> 1-phosphatidyl-1D-myo-inositol (1-16:1, 2-16:1) [endoplasmic reticulum membrane]

2426. 1-phosphatidyl-1D-myo-inositol (1-16:1, 2-16:1) transport, ER membrane-vacuolar membrane
   1-phosphatidyl-1D-myo-inositol (1-16:1, 2-16:1) [endoplasmic reticulum membrane] -> 1-phosphatidyl-1D-myo-inositol (1-16:1, 2-16:1) [vacuolar membrane]

2427. 1-phosphatidyl-1D-myo-inositol (1-16:1, 2-16:1) transport, ER membrane-vacuolar membrane (reversible)
   1-phosphatidyl-1D-myo-inositol (1-16:1, 2-16:1) [vacuolar membrane] -> 1-phosphatidyl-1D-myo-inositol (1-16:1, 2-16:1) [endoplasmic reticulum membrane]

2428. 1-phosphatidyl-1D-myo-inositol (1-16:1, 2-16:1) transport, ER membrane-cell envelope
   1-phosphatidyl-1D-myo-inositol (1-16:1, 2-16:1) [endoplasmic reticulum membrane] -> 1-phosphatidyl-1D-myo-inositol (1-16:1, 2-16:1) [cell envelope]

2429. 1-phosphatidyl-1D-myo-inositol (1-16:1, 2-16:1) transport, ER membrane-cell envelope (reversible)
   1-phosphatidyl-1D-myo-inositol (1-16:1, 2-16:1) [cell envelope] -> 1-phosphatidyl-1D-myo-inositol (1-16:1, 2-16:1) [endoplasmic reticulum membrane]

2430. 1-phosphatidyl-1D-myo-inositol (1-16:1, 2-16:1) transport, ER membrane-nucleus
   1-phosphatidyl-1D-myo-inositol (1-16:1, 2-16:1) [endoplasmic reticulum membrane] -> 1-phosphatidyl-1D-myo-inositol (1-16:1, 2-16:1) [nucleus]

2431. 1-phosphatidyl-1D-myo-inositol (1-16:1, 2-16:1) transport, ER membrane-nucleus (reversible)
   1-phosphatidyl-1D-myo-inositol (1-16:1, 2-16:1) [nucleus] -> 1-phosphatidyl-1D-myo-inositol (1-16:1, 2-16:1) [endoplasmic reticulum membrane]

2432. 1-phosphatidyl-1D-myo-inositol (1-16:1, 2-16:1) transport, cytoplasm-ER membrane (reversible)
   1-phosphatidyl-1D-myo-inositol (1-16:1, 2-16:1) [endoplasmic reticulum membrane] -> 1-phosphatidyl-1D-myo-inositol (1-16:1, 2-16:1) [cytoplasm]

2433. 1-phosphatidyl-1D-myo-inositol (1-18:1, 2-16:1) transport, cytoplasm-ER membrane
   1-phosphatidyl-1D-myo-inositol (1-18:1, 2-16:1) [cytoplasm] -> 1-phosphatidyl-1D-myo-inositol (1-18:1, 2-16:1) [endoplasmic reticulum membrane]

2434. 1-phosphatidyl-1D-myo-inositol (1-18:1, 2-16:1) transport, ER membrane-Golgi membrane
   1-phosphatidyl-1D-myo-inositol (1-18:1, 2-16:1) [endoplasmic reticulum membrane] -> 1-phosphatidyl-1D-myo-inositol (1-18:1, 2-16:1) [Golgi membrane]

2435. 1-phosphatidyl-1D-myo-inositol (1-18:1, 2-16:1) transport, ER membrane-Golgi membrane (reversible)
   1-phosphatidyl-1D-myo-inositol (1-18:1, 2-16:1) [Golgi membrane] -> 1-phosphatidyl-1D-myo-inositol (1-18:1, 2-16:1) [endoplasmic reticulum membrane]

2436. 1-phosphatidyl-1D-myo-inositol (1-18:1, 2-16:1) transport, ER membrane-vacuolar membrane
   1-phosphatidyl-1D-myo-inositol (1-18:1, 2-16:1) [endoplasmic reticulum membrane] -> 1-phosphatidyl-1D-myo-inositol (1-18:1, 2-16:1) [vacuolar membrane]

2437. 1-phosphatidyl-1D-myo-inositol (1-18:1, 2-16:1) transport, ER membrane-vacuolar membrane (reversible)
   1-phosphatidyl-1D-myo-inositol (1-18:1, 2-16:1) [vacuolar membrane] -> 1-phosphatidyl-1D-myo-inositol (1-18:1, 2-16:1) [endoplasmic reticulum membrane]

2438. 1-phosphatidyl-1D-myo-inositol (1-18:1, 2-16:1) transport, ER membrane-cell envelope
   1-phosphatidyl-1D-myo-inositol (1-18:1, 2-16:1) [endoplasmic reticulum membrane] -> 1-phosphatidyl-1D-myo-inositol (1-18:1, 2-16:1) [cell envelope]

2439. 1-phosphatidyl-1D-myo-inositol (1-18:1, 2-16:1) transport, ER membrane-cell envelope (reversible)
   1-phosphatidyl-1D-myo-inositol (1-18:1, 2-16:1) [cell envelope] -> 1-phosphatidyl-1D-myo-inositol (1-18:1, 2-16:1) [endoplasmic reticulum membrane]